# Galactose metabolism - Halanaeroarchaeum sp. HSR-CO
KEGG pathway hahs00052
Organism: Halanaeroarchaeum sp. HSR-CO (Prokaryotes > Archaea > Methanobacteriota > Halanaeroarchaeum)
The steps and any description are KEGG's general ones. This genome's genes are matched to them by orthology.
Class: Metabolism > Carbohydrate metabolism

## Reactions
* UDP-alpha-D-galactose <=> UDP-glucose. UDP-glucose <=> UDP-alpha-D-galactose (R00291, EC 5.1.3.2). Catalysed by UDP-glucose 4-epimerase: wcaG4 (HSRCO_1391), wcaG5 (HSRCO_1700), wcaG7 (HSRCO_1919).
* D-Galactonate => 2-Dehydro-3-deoxy-D-galactonate. D-Galactonate <=> 2-Dehydro-3-deoxy-D-galactonate + H2O (R03033, EC 4.2.1.140). Catalysed by gluconate/galactonate dehydratase: rspA5 (HSRCO_2771).
* D-Glucose 1-phosphate <=> alpha-D-Glucose 6-phosphate (R00959, EC 5.4.2.2). Catalysed by phosphomannomutase / phosphoglucomutase: manB (HSRCO_0204).

## Compounds on the reference map, across all species
UDP-glucose; D-Glucose; UDP-alpha-D-galactose; D-Fructose 6-phosphate; Sucrose; D-Fructose; D-Glucose 1-phosphate; Glycerone phosphate; Glycerol; D-Glyceraldehyde 3-phosphate; D-Galactose; myo-Inositol; D-Mannose; Lactose; alpha-D-Glucose; alpha-D-Galactose 1-phosphate; Raffinose; D-Glyceraldehyde; alpha-D-Glucose 6-phosphate; D-Sorbitol; D-Tagatose; D-Galactonate; alpha-D-Galactose; D-Tagatose 6-phosphate; D-Galactose 6-phosphate; N-Acetyl-D-galactosamine; 2-Dehydro-3-deoxy-D-galactonate; alpha-D-Galactosyl-(1->3)-1D-myo-inositol; 2-Dehydro-3-deoxy-6-phospho-D-galactonate; Stachyose; Galactitol; D-Galactosamine; D-Galactono-1,5-lactone; D-Galactono-1,4-lactone; UDP-alpha-D-galactofuranose; D-Tagatose 1,6-bisphosphate; Lactose 6'-phosphate; Melibiitol; Epimelibiose; 3-beta-D-Galactosyl-sn-glycerol; Melibiose; D-Gal alpha 1->6D-Gal alpha 1->6D-Glucose; Galactan; Galactitol 1-phosphate; N-Acetyl-D-galactosamine 6-phosphate; D-Galactosamine 6-phosphate

## Related pathways
* Glycolysis / Gluconeogenesis; Pentose phosphate pathway; Pentose and glucuronate interconversions; Fructose and mannose metabolism; Amino sugar and nucleotide sugar metabolism
